Oxidative phosphorylation in Coccidioides immitis RS

Class: Energy metabolism. Proteins placed by automatic annotation (unreviewed entries).

Other members. Genes: CIMG_05645 (J3KG09), CIMG_11270 (A0A0D8JWC4), CIMG_06473 (A0A0E1RWR8), CIMG_00404 (A0A0E1RY56)
